EMBL GEMs Actinomyces radicidentis CCUG 36733: genome-scale metabolic model of Actinomyces radicidentis CCUG 36733
Built automatically with CarveMe from the RefSeq genome (Machado et al. 2018, PMID 30192979).

The model has 1258 reactions, 918 metabolites and 624 genes. Metabolites by compartment: cytosol 642, periplasm 139, extracellular space 137.
The model file names no subsystems; reactions are grouped by the subsystem or pathway that their identifiers have in BiGG, VMH, KEGG or MetaCyc, so a group may be only a fragment of its pathway.

Subsystems (reactions, genes):
- Exchange and demand reactions: 138, 0
- Transport, Inner Membrane: 105, 52
- Alternate Carbon Metabolism: 91, 75
- Cofactor and Prosthetic Group Biosynthesis: 87, 71
- Transport: 83, 75
- Glycerophospholipid metabolism: 81, 13
- Nucleotide Salvage Pathway: 70, 39
- Cell Envelope Biosynthesis: 66, 32
- Transport, Outer Membrane Porin: 41, 0
- Transport, extracellular: 39, 31
- Inorganic Ion Transport and Metabolism: 34, 13
- Purine and Pyrimidine Biosynthesis: 22, 25
- Glycolysis / Gluconeogenesis: 22, 30
- Methionine Metabolism: 20, 13
- Arginine and proline metabolism: 19, 17
- Tyrosine, Tryptophan, and Phenylalanine Metabolism: 19, 19
- Oxidative Phosphorylation: 17, 23
- Valine, leucine, and isoleucine metabolism: 15, 13
- Folate Metabolism: 14, 10
- Murein Recycling: 13, 3
- Threonine and Lysine Metabolism: 12, 13
- Reactions with no subsystem: 12, 10
- Glycine and Serine Metabolism: 11, 13
- Membrane Lipid Metabolism: 10, 2
- Cysteine Metabolism: 10, 10
- Histidine metabolism: 10, 10
- Pentose phosphate pathway: 10, 9
- Citric Acid Cycle: 9, 11
- Membrane Metabolism: 9, 1
- Pyruvate metabolism: 8, 6
- Alanine and Aspartate Metabolism: 7, 10
- Sterol Biosynthesis: 6, 3
- 4 hydroxyphenylacetate catabolism: 5, 3
- Carbohydrates and related molecules: 5, 3
- Fatty Acid Metabolism: 5, 0
- Murein Biosynthesis: 5, 4
- Anaplerotic Reactions: 5, 5
- Transport, Outer Membrane: 4, 0
- Starch and sucrose metabolism: 4, 4
- Polyprenyl Metabolism: 4, 1
- Fatty acid activation: 4, 3
- Galactose metabolism: 4, 2
- Tyrosine metabolism: 3, 1
- Glycerolipid metabolism: 3, 4
- Purine metabolism: 3, 3
- Nitrogen metabolism: 3, 3
- Membrane bioenergetics: 3, 2
- Pyrimidine metabolism: 3, 2
- Fatty acid synthesis: 3, 0
- Central Metabolism: 3, 5
- Glutamate metabolism: 3, 4
- Amino Acid Metabolism: 3, 5
- PHAs Metabolism: 2, 1
- Nucleotide Metabolism: 2, 2
- Nucleotides: 2, 3
- TCA cycle: 2, 1
- Redox Metabolism: 2, 7
- Methylglyoxal Metabolism: 2, 6
- Aromatic Compound degradation: 2, 0
- Riboflavin metabolism: 2, 2
- Fructose and mannose metabolism: 2, 2
- Glucan Metabolism: 2, 1
- Glycine, serine, alanine, and threonine metabolism: 2, 2
- Sugar Metabolism: 2, 2
- NAD Metabolism: 2, 1
- Biomass and maintenance functions: 2, 3
- Sulfur metabolism: 2, 0
- Pentose and glucuronate interconversions: 2, 2
- Cofactor Metabolism: 2, 2
- Ubiquinone and other terpenoid-quinone biosynthesis: 1, 1
- Aromatic Compounds Degradation, B Ketoadipate pathway: 1, 0
- Benzoate degradation: 1, 1
- Aminosugars metabolism: 1, 1
- Carbohydrate Metabolism: 1, 1
- Alternate Carbon, Butanediol Metabolism: 1, 0
- Nucleotides and nucleic acids: 1, 1
- IMP Biosynthesis: 1, 2
- Ubiquinone Biosynthesis: 1, 1
- Alternate Carbon and Nitrogen source, Amines and Polyamines Metabolism: 1, 0
- Cellulose Metabolism: 1, 0
- Other function: 1, 1
- Folate biosynthesis: 1, 0
- UTP/CTP de novo Synthesis: 1, 1
- Fatty Acid Degradation: 1, 1
- Phosphate and sulfur: 1, 0
- Energy Metabolism: 1, 0
- Glycine, serine and threonine metabolism: 1, 1
- One carbon pool by folate: 1, 1
- Glyoxylate Metabolism: 1, 2
- Glutathione metabolism: 1, 1
- Butanoate metabolism: 1, 1
- Laminarine Metabolism: 1, 1
- Inositol phosphate metabolism: 1, 1
- Nicotinate and nicotinamide metabolism: 1, 1
- Nitrite metabolism: 1, 1
- Propanoate metabolism: 1, 1
- Respiration: 1, 1
- Vitamins and Cofactor Biosynthesis: 1, 1
- CoA Biosynthesis: 1, 1
- Raffinose Metabolism: 1, 2
- Amino acids and related molecules: 1, 1
- Oxidoreduction of electron transfer metabolites: 1, 1
- FUM transport: 1, 1
- Lipopolysaccharide biosynthesis: 1, 1
- Cofactor and Prosthetic Group Metabolism: 1, 4
- Thiamine metabolism: 1, 1
- Tryptophan metabolism: 1, 2
- Aminosugar metabolism: 1, 1

Biomass reaction Biomass reaction: 0.000215957 10-Formyltetrahydrofolate + 0.497466 L-Alanine + 0.000215957 S-Adenosyl-L-methionine + 0.286451 L-Arginine + 0.233442 L-Asparagine + 0.233442 L-Aspartate + 52.4155 ATP + 0.00504062 Calcium + 0.00504062 Chloride + 0.000557809 Coenzyme A + 9.68419e-05 Co2+ + 0.129292 CTP + 0.000686609 Cu2+ + 0.0886878 L-Cysteine + 0.0253397 DATP + 0.0261638 DCTP + 0.0261638 DGTP + 0.0253397 DTTP + 0.000215957 Flavin adenine dinucleotide oxidized + 0.00650293 Fe2+ + 0.00756142 Fe3+ + 0.254849 L-Glutamine + 0.254849 L-Glutamate + 0.59329 Glycine + 0.208303 GTP + 47.0666 H2O + 0.0917461 L-Histidine + 0.281354 L-Isoleucine + 0.189029 Potassium + 0.436303 L-Leucine + 0.332324 L-Lysine + 0.148832 L-Methionine + 0.00840103 Magnesium + 0.000215957 5,10-Methylenetetrahydrofolate + 0.000669178 Mn2+ + 9.68419e-05 Menaquinol 8 + 0.00177318 Nicotinamide adenine dinucleotide + 0.000432883 Nicotinamide adenine dinucleotide phosphate + 0.179414 L-Phenylalanine + 0.214074 L-Proline + 0.000215957 Pyridoxal 5'-phosphate + 0.000215957 Riboflavin + 0.208977 L-Serine + 0.004201 Sulfate + 0.000215957 5,6,7,8-Tetrahydrofolate + 0.000215957 Thiamine diphosphate + 0.245675 L-Threonine + 0.0550478 L-Tryptophan + 0.133541 L-Tyrosine + 0.0968419 Undecaprenyl-diphospho-N-acetylmuramoyl-(N-acetylglucosamine)-L-ala-D-glu-meso-2,6-diaminopimeloyl-D-ala-D-ala + 0.139553 UTP + 0.409798 L-Valine + 0.000330231 Zinc => 52.2462 ADP + 52.2462 H+ + 52.242 Phosphate + 0.749462 Diphosphate